Organism: Spirodela polyrhiza
Source: MapMan bin assignment (PLAZA 5.0)

Genes assigned to this bin (3):
- Spipo17G0017500
- Spipo11G0027900
- Spipo7G0040000

MapMan bin: RNA biosynthesis > transcriptional regulation > transcriptional repression > LEUNIG-SEUSS repressor complex > adapter component SEU/SLK
Identifier: 15.5.51.6.2
Parent bin: RNA biosynthesis > transcriptional regulation > transcriptional repression > LEUNIG-SEUSS repressor complex
